# RNA degradation - Rathayibacter sp. VKM Ac-2759
KEGG pathway rath03018
Organism: Rathayibacter sp. VKM Ac-2759 (Prokaryotes > Bacteria > Actinomycetota > Rathayibacter)
Derived from the reference map by orthology, which does not show that the pathway is active here.
Only part of this genome's gene assignments is listed here.
Class: Genetic Information Processing > Folding, sorting and degradation

Genes
* dnaK (GSU68_14825): molecular chaperone DnaK [K04043]
* groL (GSU68_12935): chaperonin GroEL [K04077; EC 5.6.1.7]
* GSU68_16575: DEAD/DEAH box helicase [K05592; EC 5.6.2.7]
* ppk2 (GSU68_11635): polyphosphate kinase [K22468; EC 2.7.4.34]
* ppk2 (GSU68_15985): polyphosphate kinase [K22468; EC 2.7.4.34]
